Gut microbiome atlas model msp_0817: Tryptophan metabolism
Organism: unclassified Faecalibacterium (metagenomic species pangenome msp_0817)
4 reactions.
The model file names no subsystems; reactions are grouped by the subsystem or pathway that their identifiers have in BiGG, VMH, KEGG or MetaCyc, so a group may be only a fragment of its pathway.

reaction | equation | compartment | EC | gene rule | PMID
L-Tryptophan:oxygen 2-oxidoreductase(decarboxylating) | O2 + L-Tryptophan → H2O + CO2 + Indole-3-acetamide | cytosol | 1.13.12.3 | - | -
N-Formylanthranilate amidohydrolase | H2O + Formylanthranilate ⇌ Formate + H+ + Anthranilate | cytosol | 3.5.1.9 | - | -
N-Formyl-L-kynurenine amidohydrolase | H2O + N-Formylkynurenine ⇌ Formate + H+ + L-Kynurenine | cytosol | 3.5.1.9 | - | -
Aryl-formylamine amidohydrolase | H2O + 5-Hydroxy-N-formylkynurenine ⇌ Formate + H+ + 5-Hydroxykynurenine | cytosol | 3.5.1.9 | - | -